Amino Acid Metabolism in Clostridium lundense DSM 17049
Subsystem of EMBL GEMs Clostridium lundense DSM 17049, a genome-scale metabolic model of Clostridium lundense DSM 17049. It holds 3 reactions and 5 genes.
The model file names no subsystems; reactions are grouped by the subsystem or pathway that their identifiers have in BiGG, VMH, KEGG or MetaCyc, so a group may be only a fragment of its pathway.

1. L-alanine dehydrogenase, EC 1.4.1.1
   L-Alanine + H2O + NAD+ => H+ + NADH + Ammonium + Pyruvate  (cytosol)
   Genes: WP_034869243.1

2. Pyridoxal-5-phosphate synthase
   Glyceraldehyde 3-phosphate + L-Glutamine + Alpha-D-Ribose 5-phosphate => L-Glutamate + H+ + 3 H2O + Phosphate + Pyridoxal 5'-phosphate  (cytosol)
   Genes: WP_027623837.1 and WP_027623838.1

3. Ornithine transacetylase, EC 2.3.1.35
   N2-Acetyl-L-ornithine + L-Glutamate <=> N-Acetyl-L-glutamate + Ornithine  (cytosol)
   Genes: WP_027626085.1 or WP_084284848.1